Organism: Drosophila melanogaster

Inferred computationally, by protein orthology, from the curated human pathway; names of forms and residue numbers follow that pathway's proteins.

Steps:

Step 1: SLC25A1 transports di-/tri-peptides and peptide-like drugs
Inputs: H+ [extracellular region] + Di-peptides/tri-peptides [extracellular region]
Outputs: Di-peptides/tri-peptides [cytosol] + H+ [cytosol]
Catalyst: Homologues of SLC15A1 [plasma membrane], peptide:proton symporter activity
Where:
  Di-peptides/tri-peptides = any of dipeptide, tripeptide, ramipril
  dipeptide = dipeptide zwitterion
  ramipril = ramipril [Guide to Pharmacology:6339]
  Homologues of SLC15A1 = any of yin, Dmel\CG9444, CG32780 (CG2930)
References, PMID: 12905028, 18713951, 25400580, 7896779, 23506874, 9299407

Genes (3): CG2930, CG9444, yin

Name of the pathway: Proton/oligopeptide cotransporters
Reactome R-DME-427975

Part of: SLC-mediated transport of oligopeptides

References, PMID: 12905028